RNA processing > organelle machinery > RNA modification
Acer truncatum, MapMan bin assignment (PLAZA 5.0)

Identifier: 16.11.3
Parent bin: RNA processing > organelle machinery
Child terms with annotated genes: RNA processing > organelle machinery > RNA modification > tRNA modification (3); RNA processing > organelle machinery > RNA modification > rRNA methylation (1); RNA processing > organelle machinery > RNA modification > C-to-U RNA editing (79); RNA processing > organelle machinery > RNA modification > A-to-I RNA editing (1)

RNA processing > organelle machinery > RNA modification > tRNA modification (3):
- Atru.chr3.2733
- Atru.BG.242.p
- Atru.chr13.1265

RNA processing > organelle machinery > RNA modification > rRNA methylation (1):
- Atru.chr7.2715

RNA processing > organelle machinery > RNA modification > C-to-U RNA editing (79):
- Atru.BG.106.p
- Atru.BG.142.p
- Atru.BG.186.p
- Atru.BG.193.p
- Atru.BG.209.p
- Atru.BG.220.p
- Atru.BG.239.p
- Atru.BG.51.p
- Atru.BG.80.p
- Atru.BG.85.p
- Atru.BG.86.p
- Atru.chr1.1046
- Atru.chr1.1414
- Atru.chr1.1427
- Atru.chr1.1431
- Atru.chr1.145
- Atru.chr1.1485
- Atru.chr1.2889
- Atru.chr1.3166
- Atru.chr1.3252
- Atru.chr1.3759
- Atru.chr10.1587
- Atru.chr10.2081
- Atru.chr11.1137
- Atru.chr11.1188
- Atru.chr11.1780
- Atru.chr11.1859
- Atru.chr11.1877
- Atru.chr11.948
- Atru.chr12.1183
- Atru.chr12.2245_Atru.chr12.2244
- Atru.chr12.997
- Atru.chr13.1292
- Atru.chr13.2266
- Atru.chr13.2353
- Atru.chr13.389
- Atru.chr2.1559
- Atru.chr2.2211
- Atru.chr2.238
- Atru.chr2.3111
- Atru.chr2.3112
- Atru.chr2.3116
- Atru.chr2.3127
- Atru.chr2.3133
- Atru.chr2.3134
- Atru.chr2.3912
- Atru.chr3.1467
- Atru.chr3.2610
- Atru.chr3.3353
- Atru.chr4.1275
- Atru.chr4.1550
- Atru.chr4.1581
- Atru.chr4.1585
- Atru.chr4.1722
- Atru.chr4.1978
- Atru.chr4.2913
- Atru.chr4.3146
- Atru.chr4.865
- Atru.chr5.1526
- Atru.chr5.2336
- Atru.chr6.2642
- Atru.chr6.3105
- Atru.chr6.627
- Atru.chr6.684
- Atru.chr7.1206
- Atru.chr7.1269
- Atru.chr7.1553
- Atru.chr7.346
- Atru.chr7.562
- Atru.chr8.1009
- Atru.chr8.1280
- Atru.chr8.1480
- Atru.chr8.684
- Atru.chr9.1707
- Atru.chr9.1708
- Atru.chr9.1726
- Atru.chr9.1727
- Atru.chr9.2552
- Atru.chr9.576

RNA processing > organelle machinery > RNA modification > A-to-I RNA editing (1):
- Atru.chr11.1428
